RNA processing > organelle machinery > pre-mRNA splicing > mitochondrial RNA splicing > splicing factor (CFM9)
Lotus japonicus, MapMan bin assignment (PLAZA 5.0)

Identifier: 16.11.4.2.7
Parent bin: RNA processing > organelle machinery > pre-mRNA splicing > mitochondrial RNA splicing

Genes assigned to this bin (1):
- Lj2g0023354
